A KEGG organism pathway
Organism: Aotus nancymaae (Ma's night monkey) (Eukaryotes > Animals > Mammals > Primates)
Derived from the reference map by orthology, which does not show that the pathway is active here.

## Reactions
- Sulfate <=> Adenylyl sulfate. ATP + Sulfate <=> Diphosphate + Adenylyl sulfate (R00529, EC 2.7.7.4). Catalysed by 3'-phosphoadenosine 5'-phosphosulfate synthase: PAPSS1 (105706243), PAPSS2 (105727587).
- Adenylyl sulfate => 3'-Phosphoadenylyl sulfate. ATP + Adenylyl sulfate <=> ADP + 3'-Phosphoadenylyl sulfate (R00509, EC 2.7.1.25). Catalysed by 3'-phosphoadenosine 5'-phosphosulfate synthase: PAPSS1, PAPSS2.
- 3'-Phosphoadenylyl sulfate => Adenylyl sulfate. 3'-Phosphoadenylyl sulfate + H2O <=> Adenylyl sulfate + Orthophosphate (R00508, EC 3.1.3.7). Catalysed by 3'(2'), 5'-bisphosphate nucleotidase: BPNT1 (105722276); Golgi-resident PAP phosphatase: BPNT2 (105724886).
- Sulfite => Sulfate. Sulfite + Oxygen + H2O <=> Sulfate + Hydrogen peroxide (R00533, EC 1.8.3.1). Catalysed by sulfite oxidase: SUOX (105715929).
- Hydrogen sulfide => S-Sulfanylglutathione. Hydrogen sulfide + Glutathione + Quinone <=> S-Sulfanylglutathione + Hydroquinone (R11929, EC 1.8.5.8). Catalysed by eukaryotic sulfide quinone oxidoreductase: SQOR (105709958).
- S-Sulfanylglutathione => Sulfite. S-Sulfanylglutathione + Oxygen + H2O <=> Glutathione + Sulfite (R08678, EC 1.13.11.18). Catalysed by sulfur dioxygenase: ETHE1 (105707149).
- Methanethiol => Hydrogen sulfide. Methanethiol + Oxygen + H2O <=> Hydrogen sulfide + Formaldehyde + Hydrogen peroxide (R01851, EC 1.8.3.4). Catalysed by methanethiol oxidase: SELENBP1 (105724251).
- Thiosulfate => Sulfite. Thiosulfate + Cyanide ion <=> Sulfite + Thiocyanate (R01931, EC 2.8.1.1). Catalysed by thiosulfate/3-mercaptopyruvate sulfurtransferase: MPST (105733772), TST (105733773).

This pathway is Sulfur metabolism - Aotus nancymaae (Ma's night monkey).
KEGG pathway anan00920
Class: Metabolism > Energy metabolism
